Organism: Helianthus annuus
Source: MapMan bin assignment (PLAZA 5.0)

Subunit 3 (2):
HanXRQChr16g0530591, HanXRQChr03g0070231

Subunit 12 (2):
HanXRQChr09g0257491, HanXRQChr15g0468731

Subunit 4 (2):
HanXRQChr01g0005731, HanXRQChr15g0471591

Subunit 5 (6):
HanXRQChr03g0085031, HanXRQChr04g0103651, HanXRQChr05g0138911, HanXRQChr09g0259961, HanXRQChr11g0323871, HanXRQChr17g0563991

Subunit 6 (2):
HanXRQChr04g0108631, HanXRQChr16g0532841

Subunit 7 (5):
HanXRQChr03g0092471, HanXRQChr09g0256561, HanXRQChr13g0424551, HanXRQChr09g0248471, HanXRQChr03g0092451

Subunit 8 (3):
HanXRQChr01g0031051, HanXRQChr10g0287421, HanXRQChr13g0405101

Subunit 9 (1):
HanXRQChr05g0145921

Subunit 10 (2):
HanXRQChr04g0108041, HanXRQChr14g0445611

Subunit 11 (2):
HanXRQChr01g0016491, HanXRQChr09g0262301

MapMan bin: RNA biosynthesis > DNA-dependent RNA polymerase (Pol) complexes > Pol I-V shared regulatory components
Identifier: 15.1.6
Parent bin: RNA biosynthesis > DNA-dependent RNA polymerase (Pol) complexes
Child terms with annotated genes: RNA biosynthesis > DNA-dependent RNA polymerase (Pol) complexes > Pol I-V shared regulatory components > subunit 3 (2); RNA biosynthesis > DNA-dependent RNA polymerase (Pol) complexes > Pol I-V shared regulatory components > subunit 12 (2); RNA biosynthesis > DNA-dependent RNA polymerase (Pol) complexes > Pol I-V shared regulatory components > subunit 4 (2); RNA biosynthesis > DNA-dependent RNA polymerase (Pol) complexes > Pol I-V shared regulatory components > subunit 5 (6); RNA biosynthesis > DNA-dependent RNA polymerase (Pol) complexes > Pol I-V shared regulatory components > subunit 6 (2); RNA biosynthesis > DNA-dependent RNA polymerase (Pol) complexes > Pol I-V shared regulatory components > subunit 7 (5); RNA biosynthesis > DNA-dependent RNA polymerase (Pol) complexes > Pol I-V shared regulatory components > subunit 8 (3); RNA biosynthesis > DNA-dependent RNA polymerase (Pol) complexes > Pol I-V shared regulatory components > subunit 9 (1); RNA biosynthesis > DNA-dependent RNA polymerase (Pol) complexes > Pol I-V shared regulatory components > subunit 10 (2); RNA biosynthesis > DNA-dependent RNA polymerase (Pol) complexes > Pol I-V shared regulatory components > subunit 11 (2)
